# External stimuli response > pathogen > effector-triggered immunity (ETI) network > RIN4-RPM1 immune signalling > RIN4-regulatory factor (GCN4)

Organism: Triticum turgidum
Source: MapMan bin assignment (PLAZA 5.0)

Genes assigned to this bin (3):
- TRITD1Bv1G214750
- TRITD3Av1G216130
- TRITD3Bv1G201310

Identifier: 26.9.2.2.4
Parent bin: External stimuli response > pathogen > effector-triggered immunity (ETI) network > RIN4-RPM1 immune signalling
